# Protein modification > phosphorylation > TKL protein kinase superfamily > protein kinase (PERK)

Organism: Glycine max
Source: MapMan bin assignment (PLAZA 5.0)

Genes assigned to this bin (17):
- LOC100777163 (proline-rich receptor-like protein kinase PERK4)
- LOC100781944 (proline-rich receptor-like protein kinase PERK1)
- LOC100784873 (proline-rich receptor-like protein kinase PERK8)
- LOC100788350 (proline-rich receptor-like protein kinase PERK15)
- LOC100788987 (proline-rich receptor-like protein kinase PERK4)
- LOC100790988 (proline-rich receptor-like protein kinase PERK8)
- LOC100794393 (proline-rich receptor-like protein kinase PERK9)
- LOC100797563 (proline-rich receptor-like protein kinase PERK13)
- LOC100798462 (proline-rich receptor-like protein kinase PERK12)
- LOC100800744 (proline-rich receptor-like protein kinase PERK4)
- LOC100805872 (proline-rich receptor-like protein kinase PERK4)
- LOC100806299 (proline-rich receptor-like protein kinase PERK7)
- LOC100807794 (proline-rich receptor-like protein kinase PERK12)
- LOC100807815 (proline-rich receptor-like protein kinase PERK13)
- LOC100810262 (proline-rich receptor-like protein kinase PERK15)
- LOC100812440 (proline-rich receptor-like protein kinase PERK9)
- PERK1 (putative receptor protein kinase PERK1)

Identifier: 18.4.1.22
Parent bin: Protein modification > phosphorylation > TKL protein kinase superfamily
